# Nicotinate and nicotinamide metabolism - Thiomicrolovo subterrani
KEGG pathway tsub00760
Organism: Thiomicrolovo subterrani (Prokaryotes > Bacteria > Campylobacterota > Thiomicrolovo)
Derived from the reference map by orthology, which does not show that the pathway is active here.
Only part of this genome's gene assignments is listed here.
Class: Metabolism > Metabolism of cofactors and vitamins

[NAD biosynthesis, aspartate => quinolinate => NAD (module M00115, partly present)]
(1) L-Aspartate => Iminoaspartate. L-Aspartate + Oxygen <=> Iminoaspartate + Hydrogen peroxide (R00481, EC 1.4.3.16). Catalysed by L-aspartate oxidase: nadB (WCX49_10595).
(2) Iminoaspartate => Quinolinate. Quinolinate + 2 H2O + Orthophosphate <=> Iminoaspartate + Glycerone phosphate (R04292, EC 2.5.1.72). Catalysed by quinolinate synthase: nadA (WCX49_09860).
(3) Quinolinate => Nicotinate D-ribonucleotide. Nicotinate D-ribonucleotide + Diphosphate + CO2 <=> Quinolinate + 5-Phospho-alpha-D-ribose 1-diphosphate (R03348, EC 2.4.2.19). Catalysed by nicotinate-nucleotide pyrophosphorylase (carboxylating): nadC (WCX49_09855).
(4) Nicotinate D-ribonucleotide <=> Deamino-NAD+. ATP + Nicotinate D-ribonucleotide <=> Diphosphate + Deamino-NAD+ (R03005, EC 2.7.7.18). Catalysed by nicotinate-nucleotide adenylyltransferase: nadD (WCX49_02880).
(5) Deamino-NAD+ => NAD+. Reaction R00189 or R00257.

[Further reactions]
* Nicotinate D-ribonucleotide => Nicotinate D-ribonucleoside. Nicotinate D-ribonucleotide + H2O <=> Nicotinate D-ribonucleoside + Orthophosphate (R03346, EC 3.1.3.5). Catalysed by 5'/3'-nucleotidase: surE (WCX49_10900).
* Nicotinamide D-ribonucleotide <=> NAD+. ATP + Nicotinamide D-ribonucleotide <=> Diphosphate + NAD+ (R00137, EC 2.7.7.18). Catalysed by nicotinate-nucleotide adenylyltransferase: nadD.
* Nicotinamide D-ribonucleotide => Nicotinamide-beta-riboside. Nicotinamide D-ribonucleotide + H2O <=> Nicotinamide-beta-riboside + Orthophosphate (R02323, EC 3.1.3.5). Catalysed by 5'/3'-nucleotidase: surE.
